Organism: Daucus carota
Source: MapMan bin assignment (PLAZA 5.0)

Genes assigned to this bin (2):
- DCAR_022813
- DCAR_022814

MapMan bin: Solute transport > carrier-mediated transport > TOC superfamily > transport protein (NiCoT)
Identifier: 24.2.6.3
Parent bin: Solute transport > carrier-mediated transport > TOC superfamily
